L-proline degradation into L-glutamate in Allobranchiibius huperziae

Class: Amino-acid degradation. Proteins placed by automatic annotation (unreviewed entries).

Sub-pathway: L-glutamate from L-proline
Step 1 of 2: proline dehydrogenase (EC 1.5.5.2). Genes: HNR15_000470 (A0A853DA90)
  L-proline + a quinone = (S)-1-pyrroline-5-carboxylate + a quinol + H(+) [RHEA:23784]
Step 2 of 2: L-glutamate gamma-semialdehyde dehydrogenase (EC 1.2.1.88). Genes: HNR15_000961 (A0A853DAM7)
  L-glutamate 5-semialdehyde + NAD(+) + H2O = L-glutamate + NADH + 2 H(+) [RHEA:30235]
